# RNA polymerase - Fodinisporobacter ferrooxydans
KEGG pathway ffe03020
Organism: Fodinisporobacter ferrooxydans (Prokaryotes > Bacteria > Bacilli > Fodinisporobacter)
Projected from a reference pathway through KEGG orthologs, so not all of it need apply to this organism.
Only part of this genome's gene assignments is listed here.
Class: Genetic Information Processing > Transcription

## Genes
  rpoB (LSG31_06500): DNA-directed RNA polymerase subunit beta [K03043; EC 2.7.7.6]
  rpoC (LSG31_06505): DNA-directed RNA polymerase subunit beta' [K03046; EC 2.7.7.6]
  rpoE (LSG31_05055): DNA-directed RNA polymerase subunit delta [K03048]
  rpoZ (LSG31_14900): DNA-directed RNA polymerase subunit omega [K03060; EC 2.7.7.6]
